A KEGG organism pathway
Organism: Ursus maritimus (polar bear) (Eukaryotes > Animals > Mammals > Carnivora)
Derived from the reference map by orthology, which does not show that the pathway is active here.

## Reaction sequence 1
Step 1: D-Glucose 1-phosphate => UDP-glucose. UTP + D-Glucose 1-phosphate <=> Diphosphate + UDP-glucose (R00289, EC 2.7.7.9). Catalysed by UTP--glucose-1-phosphate uridylyltransferase: UGP2 (103671318).
Step 2: UDP-glucose => UDP-glucuronate. UDP-glucose + H2O + 2 NAD+ <=> UDP-glucuronate + 2 NADH + 2 H+ (R00286, EC 1.1.1.22). Catalysed by UDPglucose 6-dehydrogenase: UGDH (103672682).
Step 3: UDP-glucuronate <=> beta-D-Glucuronoside. UDP-glucuronate + ROH <=> UDP + beta-D-Glucuronoside (R01383, EC 2.4.1.17). Catalysed by glucuronosyltransferase: UGT2B4 (103656298), 103656322, 103656324, 103662655, 103679183.
Step 4: beta-D-Glucuronoside => D-Glucuronate. H2O + beta-D-Glucuronoside <=> D-Glucuronate + Alcohol (R01478, EC 3.2.1.31). Catalysed by beta-glucuronidase: GUSB (103670241); klotho: KL (103664359).
Step 5: D-Glucuronate <=> L-Gulonate. L-Gulonate + NADP+ <=> D-Glucuronate + NADPH + H+ (R01481, EC 1.1.1.2). Catalysed by alcohol dehydrogenase (NADP+): AKR1A1 (103670772).
Step 6: L-Gulonate <=> L-Gulono-1,4-lactone. L-Gulono-1,4-lactone + H2O <=> L-Gulonate (R02933, EC 3.1.1.17). Catalysed by gluconolactonase: RGN (103664924).
Step 7: L-Gulono-1,4-lactone => Ascorbate. L-Gulono-1,4-lactone + Oxygen <=> L-xylo-Hexulonolactone + Hydrogen peroxide (R03184, EC 1.1.3.8). Catalysed by L-gulonolactone oxidase: 103675989. Then: Ascorbate <=> L-xylo-Hexulonolactone (R00647). Non-enzymatic. Alternatively: L-Gulono-1,4-lactone + Oxygen <=> Ascorbate + Hydrogen peroxide (R10053, EC 1.1.3.8). Catalysed by L-gulonolactone oxidase: 103675989.

## Further reactions
myo-Inositol => D-Glucuronate. myo-Inositol + Oxygen <=> D-Glucuronate + H2O (R01184, EC 1.13.99.1). Catalysed by inositol oxygenase: MIOX (103674110).
L-Galactose => L-Galactono-1,4-lactone. L-Galactose + NAD+ <=> L-Galactono-1,4-lactone + NADH + H+ (R07675, EC 1.1.1.122). Catalysed by D-threo-aldose 1-dehydrogenase: HSD17B14 (103657102).
UDP-glucuronate => D-Glucuronate. UDP-glucuronate + H2O <=> UDP + D-Glucuronate (R08615, EC 2.4.1.17). Catalysed by glucuronosyltransferase: UGT2B4, 103656322, 103656324, 103662655, 103679183.
D-Glucuronolactone <=> D-Glucarate. D-Glucuronolactone + NAD+ + 2 H2O <=> D-Glucarate + NADH + H+ (R02957, EC 1.2.1.3). Catalysed by aldehyde dehydrogenase (NAD+): ALDH16A1 (103657124), ALDH3A2 (103658508), ALDH2 (103661184), ALDH1B1 (103678491); aldehyde dehydrogenase family 9 member A1: ALDH9A1 (103658223); aldehyde dehydrogenase family 7 member A1: ALDH7A1 (103670577).
2,5-Dioxopentanoate <=> 2-Oxoglutarate. 2,5-Dioxopentanoate + NADP+ + H2O <=> 2-Oxoglutarate + NADPH + H+ (R00264, EC 1.2.1.3). Catalysed by aldehyde dehydrogenase (NAD+): ALDH16A1, ALDH3A2, ALDH2, ALDH1B1.

This pathway is Ascorbate and aldarate metabolism - Ursus maritimus (polar bear).
KEGG pathway umr00053
Class: Metabolism > Carbohydrate metabolism

## Modules complete in this genome
Ascorbate biosynthesis, animals, glucose-1P => ascorbate (M00129)
